UDP-N-acetyl-alpha-D-glucosamine biosynthesis in Desulfolutivibrio sulfodismutans

Class: Nucleotide-sugar biosynthesis. Proteins placed by automatic annotation (unreviewed entries).

Sub-pathway: UDP-N-acetyl-alpha-D-glucosamine from N-acetyl-alpha-D-glucosamine 1-phosphate
Step 1 of 1: UDP-N-acetylglucosamine diphosphorylase (EC 2.7.7.23); glucosamine-1-phosphate N-acetyltransferase (EC 2.3.1.157). Genes: glmU (G3N56_14800, A0A7K3NPA3)
  N-acetyl-alpha-D-glucosamine 1-phosphate + UTP + H(+) = UDP-N-acetyl-alpha-D-glucosamine + diphosphate [RHEA:13509]
  alpha-D-glucosamine 1-phosphate + acetyl-CoA = N-acetyl-alpha-D-glucosamine 1-phosphate + CoA + H(+) [RHEA:13725]
